A KEGG organism pathway
Organism: Luteimonas yindakuii (Prokaryotes > Bacteria > other Gammaproteobacteria > Luteimonas)
Derived from the reference map by orthology, which does not show that the pathway is active here.

Reactions
  D-Glucose 1-phosphate => UDP-glucose. UTP + D-Glucose 1-phosphate <=> Diphosphate + UDP-glucose (R00289, EC 2.7.7.9). Catalysed by UTP--glucose-1-phosphate uridylyltransferase: galU (E5843_07420).
  D-Glucose 1-phosphate <=> D-Glucose 6-phosphate (R08639, EC 5.4.2.2). Catalysed by phosphomannomutase / phosphoglucomutase: E5843_01305.
  D-Glucose => D-Glucose 6-phosphate. ATP + D-Glucose <=> ADP + D-Glucose 6-phosphate (R00299, EC 2.7.1.2). Catalysed by glucokinase: glk (E5843_08900).
  D-Glucose 6-phosphate <=> D-Fructose 6-phosphate (R00771, EC 5.3.1.9). Catalysed by glucose-6-phosphate isomerase: E5843_09590.
  UDP-glucose + D-Glucose 6-phosphate => alpha,alpha'-Trehalose 6-phosphate. UDP-glucose + alpha-D-Glucose 6-phosphate <=> UDP + alpha,alpha'-Trehalose 6-phosphate (R02737, EC 2.4.1.15). Catalysed by trehalose 6-phosphate synthase: otsA (E5843_12355).
  alpha,alpha'-Trehalose 6-phosphate => alpha,alpha-Trehalose. alpha,alpha'-Trehalose 6-phosphate + H2O <=> alpha,alpha-Trehalose + Orthophosphate (R02778, EC 3.1.3.12). Catalysed by trehalose 6-phosphate phosphatase: otsB (E5843_12345).
  Cellobiose => D-Glucose. Cellobiose + H2O <=> 2 D-Glucose (R00306, EC 3.2.1.21). Catalysed by beta-glucosidase: E5843_01880.
  Cellodextrin => Cellobiose + D-Glucose. Cellodextrin + (n-2) H2O <=> (n-2) D-Glucose + Cellobiose (R02887, EC 3.2.1.21). Catalysed by beta-glucosidase: E5843_01880.
  beta-D-Glucoside => D-Glucose. beta-D-Glucoside + H2O <=> D-Glucose + ROH (R03527, EC 3.2.1.21). Catalysed by beta-glucosidase: E5843_01880.

Name of this pathway: Starch and sucrose metabolism - Luteimonas yindakuii
KEGG pathway lus00500
Class: Metabolism > Carbohydrate metabolism
